L-threonine biosynthesis in Methanoregula boonei 6A8

Class: Amino-acid biosynthesis. Proteins placed by automatic annotation (unreviewed entries).

Sub-pathway: L-threonine from L-aspartate
Step 1 of 5: aspartate kinase (EC 2.7.2.4). Genes: Mboo_0087 (A7I4F0)
  L-aspartate + ATP = 4-phospho-L-aspartate + ADP [RHEA:23776]
Step 5 of 5: threonine synthase (EC 4.2.3.1). Genes: Mboo_0683 (A7I640)
  O-phospho-L-homoserine + H2O = L-threonine + phosphate [RHEA:10840]

Not placed at a step:
Other members. Genes: Mboo_1354 (A7I811), Mboo_1399 (A7I856)
